One subsystem of EMBL GEMs Anaerobacillus alkalilacustris DSM 18345, a genome-scale metabolic model of Anaerobacillus alkalilacustris DSM 18345: 8 reactions and 13 genes.
The model file names no subsystems; reactions are grouped by the subsystem or pathway that their identifiers have in BiGG, VMH, KEGG or MetaCyc, so a group may be only a fragment of its pathway.

1. Fumarase, EC 4.2.1.2
   Fumarate + H2O <=> L-Malate  (cytosol)
   Genes: WP_071309413.1 or (WP_071310833.1 and WP_071310834.1)

2. Malate dehydrogenase, EC 1.1.1.37
   L-Malate + NAD+ <=> H+ + NADH + Oxaloacetate  (cytosol)
   Genes: WP_071310071.1

3. Citrate synthase, EC 2.3.3.3
   Acetyl-CoA + H2O + Oxaloacetate => Citrate + CoA + H+  (cytosol)
   Genes: WP_071310073.1

4. Aconitase, EC 4.2.1.3
   Citrate <=> Isocitrate  (cytosol)
   Genes: WP_071309624.1

5. Isocitrate dehydrogenase (NADP), EC 1.1.1.42
   Isocitrate + NADP+ <=> 2-Oxoglutarate + CO2 + NADPH  (cytosol)
   Genes: WP_071310072.1

6. Malate dehydrogenase (ubiquinone 8 as acceptor)
   L-Malate + Ubiquinone-8 => Oxaloacetate + Ubiquinol-8  (cytosol)
   Genes: WP_071307765.1

7. Succinate dehydrogenase, EC 1.3.5.1
   FADH2 + Fumarate => FAD + Succinate  (cytosol)
   Genes: WP_071309367.1 and WP_071309368.1 and WP_071309369.1

8. Succinyl-CoA synthetase (ADP-forming), EC 6.2.1.5
   ATP + CoA + Succinate <=> ADP + Phosphate + Succinyl-CoA  (cytosol)
   Genes: WP_071309777.1 and WP_071309778.1

Genes: WP_071309624.1, WP_071310073.1, WP_071309413.1, WP_071310833.1, WP_071310834.1, WP_071310072.1, WP_071310071.1, WP_071307765.1, WP_071309367.1, WP_071309368.1, WP_071309369.1, WP_071309777.1, WP_071309778.1

Subsystem: Citric Acid Cycle